# Pancreatic cancer - Puma concolor (puma)
KEGG pathway pcoo05212
Organism: Puma concolor (puma) (Eukaryotes > Animals > Mammals > Carnivora)
Genes are placed on KEGG's reference pathway by orthology. The organism may not use every step.
Class: Human Diseases > Cancer: specific types

Infiltrating ductal adenocarcinoma is the most common malignancy of the pancreas. When most investigators use the term 'pancreatic cancer' they are referring to pancreatic ductal adenocarcinoma (PDA). Normal duct epithelium progresses to infiltrating cancer through a series of histologically defined precursors (PanINs). The overexpression of HER-2/neu and activating point mutations in the K-ras gene occur early, inactivation of the p16 gene at an intermediate stage, and the inactivation of p53, SMAD4, and BRCA2 occur relatively late. Activated K-ras engages multiple effector pathways. Although EGF receptors are conventionally regarded as upstream activators of RAS proteins, they can also act as RAS signal transducers via RAS-induced autocrine activation of the EGFR family ligands. Moreover, PDA shows extensive genomic instability and aneuploidy. Telomere attrition and mutations in p53 and BRCA2 are likely to contribute to these phenotypes. Inactivation of the SMAD4 tumour suppressor gene leads to loss of the inhibitory influence of the transforming growth factor-beta signalling pathway.

[Interactions and regulation (reference wiring, genes placed by orthology)]
- KRAS activates PIK3CD group (PIK3CD, PIK3CB, PIK3CA, PIK3R1, PIK3R3) and BRAF/RAF1/ARAF.
- BRAF/RAF1/ARAF activates MAP2K1 by phosphorylation.
- MAP2K1 activates MAPK3/MAPK1 and MAPK8/MAPK10/MAPK9 by phosphorylation.
- Phosphatidylinositol-3,4,5-trisphosphate activates PIK3CD group, ARHGEF6 and AKT2/AKT3.
- ARHGEF6 activates RAC1/RAC2.
- RAC1/RAC2 activates NFKB1/RELA.
- AKT2/AKT3 activates CHUK/IKBKB/IKBKG by phosphorylation.
- AKT2/AKT3 inhibits BAD and CASP9 by phosphorylation.
- BAD inhibits BCL2L1.
- CHUK/IKBKB/IKBKG activates NFKB1/RELA.
- RALA/RALB activates RALBP1 and PLD1.
- PLD1 activates Phosphatidate.
- RALBP1 inhibits RAC1/CDC42/RAC2.
- TGFA activates EGFR.
- EGFR binds ERBB2.
- EGF activates EGFR.
- The complex of ERBB2 + EGFR activates JAK1.
- The complex of ERBB2 + EGFR acts indirectly on PIK3CD group.
- PIK3CD group activates Phosphatidylinositol-3,4,5-trisphosphate.
- AKT2/AKT3 activates BCL2L1.
- AKT2/AKT3 acts indirectly on NFKB1/RELA.
- AKT2/AKT3 activates MTOR by phosphorylation.
- MTOR activates RPS6KB1.
- NFKB1/RELA induces expression of VEGFA.
- JAK1 activates STAT3 and STAT1 by phosphorylation.
- STAT1 induces expression of VEGFA.
- STAT3 induces expression of VEGFA.
- 112871737 [CDKN2A] dissociates from CDK4/CDK6 (missing interaction).
- TP53 has lost its interaction with CDKN1A, GADD45A, BAK1, DDB2 and POLK.
- CDK4/CDK6 phosphorylates RB1.
- RB1 dissociates from E2F1/E2F2/E2F3.
- TGFB1/TGFB2/TGFB3 activates the complex of TGFBR1 + TGFBR2.
- The complex of TGFBR1 + TGFBR2 activates SMAD2/SMAD3 by phosphorylation.
- SMAD2/SMAD3 binds SMAD4.
- TGFBR1 binds TGFBR2.
- BRCA2 binds RAD51.

[Genes]
- PIK3CD (112848856): phosphatidylinositol 4,5-bisphosphate 3-kinase catalytic subunit delta isoform [K00922; EC 2.7.1.153]
- PIK3CB (112849397): phosphatidylinositol 4,5-bisphosphate 3-kinase catalytic subunit beta isoform [K00922; EC 2.7.1.153]
- PIK3CA (112849524): phosphatidylinositol 4,5-bisphosphate 3-kinase catalytic subunit alpha isoform [K00922; EC 2.7.1.153]
- PLD1 (112850438): phospholipase D1 [K01115; EC 3.1.4.4]
- CDK4 (112863780): cyclin-dependent kinase 4 [K02089; EC 2.7.11.22]
- CDK6 (112866704): cyclin-dependent kinase 6 [K02091; EC 2.7.11.22]
- BAD (112852108): bcl2-associated agonist of cell death [K02158]
- NFKB1 (112858048): nuclear factor NF-kappa-B p105 subunit isoform X1 [K02580]
- PIK3R1 (112861619): phosphatidylinositol 3-kinase regulatory subunit alpha isoform X1 [K02649]
- PIK3R3 (112868847): phosphoinositide-3-kinase regulatory subunit alpha/beta/delta [K02649]
- POLK (112861098): DNA polymerase kappa [K03511; EC 2.7.7.7]
- EGF (112858016): pro-epidermal growth factor isoform X1 [K04357]
- EGFR (112860068): epidermal growth factor receptor [K04361; EC 2.7.10.1]
- BRAF (112866443): serine/threonine-protein kinase B-raf [K04365; EC 2.7.11.1]
- RAF1 (112859466): RAF proto-oncogene serine/threonine-protein kinase isoform X1 [K04366; EC 2.7.11.1]
- MAP2K1 (112855545): dual specificity mitogen-activated protein kinase kinase 1 [K04368; EC 2.7.12.2]
- MAPK3 (112856394): mitogen-activated protein kinase 3 [K04371; EC 2.7.11.24]
- MAPK1 (112870302): mitogen-activated protein kinase 1 [K04371; EC 2.7.11.24]
- TGFBR2 (112850049): TGF-beta receptor type-2 [K04388; EC 2.7.11.30]
- RAC1 (112859959): ras-related C3 botulinum toxin substrate 1 [K04392]
- CDC42 (112872162): cell division control protein 42 homolog [K04393]
- CASP9 (112861739): caspase-9 [K04399; EC 3.4.22.62]
- GADD45A (112867941): growth arrest and DNA damage-inducible protein GADD45 alpha isoform X1 [K04402]
- MAPK8 (112854846): mitogen-activated protein kinase 8 isoform X1 [K04440; EC 2.7.11.24]
- MAPK10 (112859092): mitogen-activated protein kinase 10 isoform X1 [K04440; EC 2.7.11.24]
- MAPK9 (112861322): mitogen-activated protein kinase 9 isoform X1 [K04440; EC 2.7.11.24]
- TP53 (112856999): LOW QUALITY PROTEIN: cellular tumor antigen p53 [K04451]
- AKT2 (112851313): RAC-beta serine/threonine-protein kinase [K04456; EC 2.7.11.1]
- AKT3 (112863208): RAC-gamma serine/threonine-protein kinase [K04456; EC 2.7.11.1]
- CHUK (112854253): inhibitor of nuclear factor kappa-B kinase subunit alpha [K04467; EC 2.7.11.10]
- RAD51 (112855399): DNA repair protein RAD51 homolog 1 isoform X1 [K04482]
- SMAD2 (112868176): mothers against decapentaplegic homolog 2 [K04500]
- SMAD4 (112868129): mothers against decapentaplegic homolog 4 [K04501]
- BCL2L1 (112869207): bcl-2-like protein 1 isoform X1 [K04570]
- TGFBR1 (112851426): TGF-beta receptor type-1 [K04674; EC 2.7.11.30]
- RPS6KB1 (112852203): ribosomal protein S6 kinase beta-1 isoform X1 [K04688; EC 2.7.11.1]
- STAT3 (112853996): signal transducer and activator of transcription 3 [K04692]
- RELA (112851941): transcription factor p65 [K04735]
- ERBB2 (112854095): receptor tyrosine-protein kinase erbB-2 [K05083; EC 2.7.10.1]
- VEGFA (112862794): vascular endothelial growth factor A [K05448]
- ARHGEF6 (112871320): rho guanine nucleotide exchange factor 6 [K05729]
- RB1 (112860822): retinoblastoma-associated protein [K06618]
- E2F3 (112853567): LOW QUALITY PROTEIN: transcription factor E2F3 [K06620]
- 112871737: cyclin-dependent kinase inhibitor 2A-like [K06621]
- CDKN1A (112862831): cyclin-dependent kinase inhibitor 1 [K06625]
- MTOR (112848905): serine/threonine-protein kinase mTOR [K07203; EC 2.7.11.1]
- IKBKB (112858003): inhibitor of nuclear factor kappa-B kinase subunit beta [K07209; EC 2.7.11.10]
- IKBKG (112871176): NF-kappa-B essential modulator isoform X1 [K07210]
- KRAS (112868012): GTPase KRas isoform X1 [K07827]
- RALA (112866929): Ras-related protein Ral-A [K07834]
- RALB (112848778): Ras-related protein Ral-B [K07835]
- RAC2 (112863355): ras-related C3 botulinum toxin substrate 2 [K07860]
- RALBP1 (112868254): RalA-binding protein 1 [K08773]
- TGFA (112869672): protransforming growth factor alpha [K08774]
- BRCA2 (112860373): breast cancer type 2 susceptibility protein [K08775]
- ARAF (112870575): serine/threonine-protein kinase A-Raf [K08845; EC 2.7.11.1]
- E2F2 (112862285): transcription factor E2F2 [K09389]
- DDB2 (112866046): DNA damage-binding protein 2 isoform X1 [K10140]
- JAK1 (112871857): tyrosine-protein kinase JAK1 [K11217; EC 2.7.10.2]
- STAT1 (112869860): signal transducer and activator of transcription 1-alpha/beta isoform X1 [K11220]
- TGFB1 (112850697): transforming growth factor beta-1 [K13375]
- TGFB2 (112864785): transforming growth factor beta-2 [K13376]
- TGFB3 (112855350): transforming growth factor beta-3 [K13377]
- BAK1 (112861960): bcl-2 homologous antagonist/killer [K14021]
- E2F1 (112869529): transcription factor E2F1 [K17454]
- SMAD3 (112855310): mothers against decapentaplegic homolog 3 isoform X1 [K23605]
